Lipopolysaccharide biosynthesis in Pseudoduganella rivuli

Class: Bacterial outer membrane biogenesis. Proteins placed by automatic annotation (unreviewed entries).

Member: 3-deoxy-8-phosphooctulonate synthase (EC 2.5.1.55). Genes: kdsA (GJ700_30125, A0A7X2IU58)
  D-arabinose 5-phosphate + phosphoenolpyruvate + H2O = 3-deoxy-alpha-D-manno-2-octulosonate-8-phosphate + phosphate [RHEA:14053]
